Organism: Malus domestica
Source: MapMan bin assignment (PLAZA 5.0)

Genes assigned to this bin (2):
- MD10G1235000
- MD05G1254900

MapMan bin: RNA biosynthesis > organelle machinery > RNA polymerase activities > plastid-encoded RNA polymerase (PEP) complex > regulatory co-factor components > component TAC9
Identifier: 15.6.1.2.3.3
Parent bin: RNA biosynthesis > organelle machinery > RNA polymerase activities > plastid-encoded RNA polymerase (PEP) complex > regulatory co-factor components
